Biosynthesis of various plant secondary metabolites - Amycolatopsis methanolica
KEGG pathway amq00999
Organism: Amycolatopsis methanolica (Prokaryotes > Bacteria > Actinomycetota > Amycolatopsis)
Projected from a reference pathway through KEGG orthologs, so not all of it need apply to this organism.
Class: Metabolism > Biosynthesis of other secondary metabolites

[Reactions]
  L-Methionine => S-Adenosyl-L-methionine. Orthophosphate + Diphosphate + S-Adenosyl-L-methionine <=> ATP + L-Methionine + H2O (R00177, EC 2.5.1.6). Catalysed by S-adenosylmethionine synthetase: metK (AMETH_4137).
  cis-beta-D-Glucosyl-2-hydroxycinnamate => cis-2-Hydroxycinnamate. cis-beta-D-Glucosyl-2-hydroxycinnamate + H2O <=> cis-2-Hydroxycinnamate + D-Glucose (R04998, EC 3.2.1.21). Catalysed by beta-glucosidase: bglX (AMETH_2236), celD (AMETH_3402); beta-glucosidase: bglB (AMETH_0100), bglA (AMETH_0319).

[Compounds on the reference map, across all species]
S-Adenosyl-L-methionine; Acetyl-CoA; Oxaloacetate; L-Aspartate; L-Methionine; Phosphoenolpyruvate; L-Tryptophan; L-Phenylalanine; L-Tyrosine; Malonyl-CoA; Anthranilate; Agmatine; p-Coumaroyl-CoA; Chorismate; Prephenate; Caffeoyl-CoA; Geranylgeranyl diphosphate; Feruloyl-CoA; trans-Cinnamate; trans,trans-Farnesyl diphosphate; Indole; Shikimate; Coniferyl alcohol; Squalene; Bergaptol; Xanthotoxol; (S)-2,3-Epoxysqualene; 1-O-Galloyl-beta-D-glucose; 3-(2-Hydroxyphenyl)propanoate; Gallate; Scopolin; Bergapten; Scopoletin; trans-2-Hydroxycinnamate; Xanthotoxin; Isopimpinellin; Dihydrocoumarin; 3-Dehydroshikimate; 5-Hydroxyxanthotoxin; Indoleglycerol phosphate; p-Coumaroylagmatine; Pentagalloylglucose; DIMBOA-glucoside; trans-beta-D-Glucosyl-2-hydroxycinnamate; Nicotianamine; (+)-Pinoresinol; cis-2-Hydroxycinnamate; cis-beta-D-Glucosyl-2-hydroxycinnamate; Coumarin; Zeaxanthin; Dronabinol; Cannabidiol; Gramine; Hordatine A; Hordatine B; Crocetin; Crocin; beta-Amyrin; Echinocystic acid; Ginsenoside Rg1; Quillaic acid; Angelicin; Esculetin; Fraxetin; Marmesin; Psoralen; Scoparone; Umbelliferone; Deoxypodophyllotoxin; Dihydroanhydropodorhizol; Lariciresinol; Matairesinol; Cannabidiolic acid; Podophyllotoxin; 3-Hydroxyindolin-2-one; Indolin-2-one; 2'-Deoxymugineic acid; 3''-Deamino-3''-oxonicotianamine; Mugineic acid; 3-Epihydroxymugineic acid; 3-Epihydroxy-2'-deoxymugineic acid; HBOA; DIBOA; DIBOA-glucoside; Picrocrocin; Safranal; Oleanolic acid; trans-Crocetin (beta-D-glucosyl) (beta-D-gentibiosyl) ester; TRIBOA-glucoside; Isoscopoletin; Osthenol; Demethylsuberosin; Secoisolariciresinol; Feruloylagmatine; (+)-Columbianetin; Crocetin dialdehyde; (3S)-3-Hydroxycyclocitral; Dammarenediol-II; beta-D-Glucosyl crocetin; Bis(beta-D-glucosyl) crocetin; beta-D-Gentiobiosyl crocetin; Cannabigerolate; 3,5,7-Trioxododecanoyl-CoA; 2,4-Dihydroxy-6-pentylbenzoate; (-)-Lariciresinol; (-)-Pinoresinol; (+)-Secoisolariciresinol; Ginsenoside Rb1; Protopanaxadiol; Protopanaxatriol; Ginsenoside Rd; Ginsenoside Rg3; Ginsenoside F2; Ginsenoside F1; beta-Citraurin; Bursehernin; (-)-5'-Demethylyatein; Pluviatolide; 6-Hydroxyferuloyl-CoA; 3-(Aminomethyl)indole; (1H-Indol-3-yl)-N-methylmethanamine; Delta9-Tetrahydrocannabinolate; Sideretin; 2,4-Dihydroxycinnamoyl-CoA; Ginsenoside C-K; (20S)-Ginsenoside Rh2; Ginsenoside Rh1; Bergamottin; Epoxybergamottin; 6',7'-Dihydroxybergamottin; 3,5-Dehydroshikimate; 5,8-Dihydroxypsoralen; 8-Hydroxybergapten; 6,7,8-Trihydroxycoumarin; Quillaic acid 3-O-beta-D-glucuronide; Quillaic acid 3-O-beta-D-galactosyl-1,2-beta-D-glucuronide; Quillaic acid 3-O-beta-D-xylosyl-1,3-(beta-D-galactosyl-1,2)-beta-D-glucuronide; Quillaic acid 3-O-alpha-L-rhamnosyl-1,3-(beta-D-galactosyl-1,2)-beta-D-glucuronide; Quillaic acid 3-O-beta-D-xylosyl-1,3-(beta-D-galactosyl-1,2)-beta-D-glucuronide-28-O-beta-D-fucoside; Quillaic acid 3-O-alpha-L-rhamnosyl-1,3-(beta-D-galactosyl-1,2)-beta-D-glucuronide-28-O-beta-D-fucoside; Quillaic acid 3-O-beta-D-xylosyl-1,3-(beta-D-galactosyl-1,2)-beta-D-glucuronide-28-O-alpha-L-rhamnosyl-1,2-beta-D-fucoside; Quillaic acid 3-O-alpha-L-rhamnosyl-1,3-(beta-D-galactosyl-1,2)-beta-D-glucuronide-28-O-alpha-L-rhamnosyl-1,2-beta-D-fucoside; Quillaic acid 3-O-beta-D-xylosyl-1,3-(beta-D-galactosyl-1,2)-beta-D-glucuronide-28-O-beta-D-xylosyl-1,4-alpha-L-rhamnosyl-1,2-beta-D-fucoside; Quillaic acid 3-O-alpha-L-rhamnosyl-1,3-(beta-D-galactosyl-1,2)-beta-D-glucuronide-28-O-beta-D-xylosyl-1,4-alpha-L-rhamnosyl-1,2-beta-D-fucoside; Quillaic acid 3-O-beta-D-xylosyl-1,3-(beta-D-galactosyl-1,2)-beta-D-glucuronide-28-O-beta-D-xylosyl-1,3-beta-D-xylosyl-1,4-alpha-L-rhamnosyl-1,2-beta-D-fucoside; Quillaic acid 3-O-alpha-L-rhamnosyl-1,3-(beta-D-galactosyl-1,2)-beta-D-glucuronide-28-O-beta-D-xylosyl-1,3-beta-D-xylosyl-1,4-alpha-L-rhamnosyl-1,2-beta-D-fucoside; Quillaic acid 3-O-beta-D-xylosyl-1,3-(beta-D-galactosyl-1,2)-beta-D-glucuronide-28-O-beta-D-apiosyl-1,3-beta-D-xylosyl-1,4-alpha-L-rhamnosyl-1,2-beta-D-fucoside; Quillaic acid 3-O-alpha-L-rhamnosyl-1,3-(beta-D-galactosyl-1,2)-beta-D-glucuronide-28-O-beta-D-apiosyl-1,3-beta-D-xylosyl-1,4-alpha-L-rhamnosyl-1,2-beta-D-fucoside; Quillaic acid 3-O-beta-D-xylosyl-1,3-(beta-D-galactosyl-1,2)-beta-D-glucuronide 28-O-beta-D-apiosyl-1,3-beta-D-xylosyl-1,4-(beta-D-glucosyl-1,3)-alpha-L-rhamnosyl-1,2-(alpha-L-rhamnosyl-1,3)-4-O-acetyl-beta-D-fucoside

[Related pathways]
  Glycolysis / Gluconeogenesis; Citrate cycle (TCA cycle); Cysteine and methionine metabolism; Phenylalanine, tyrosine and tryptophan biosynthesis; Terpenoid backbone biosynthesis
